Sulfur metabolism in Amycolatopsis balhimycina FH 1894 DSM 44591
Subsystem of EMBL GEMs Amycolatopsis balhimycina FH 1894 DSM 44591, a genome-scale metabolic model of Amycolatopsis balhimycina FH 1894 DSM 44591. It holds 6 reactions and 3 genes.
The model file names no subsystems; reactions are grouped by the subsystem or pathway that their identifiers have in BiGG, VMH, KEGG or MetaCyc, so a group may be only a fragment of its pathway.

1. FMNH2 dependent monooxygenase (FDMOtau)
   Reduced FMN + O2 + Taurine => Aminoacetaldehyde + FMN + H+ + H2O + Sulfite  (cytosol)
   Genes: WP_020638393.1

2. Aminoacetaldehyde oxidation (ALDD31)
   Aminoacetaldehyde + H2O + NAD+ => Glycine + 2 H+ + NADH  (cytosol)

3. Sulfite reductase (NADPH2) (SULRi), EC 1.8.1.2
   5 H+ + 3 NADPH + Sulfite => 3 H2O + Hydrogen sulfide + 3 NADP+  (cytosol)

4. MSHAMID
   H2O + Bimane conjugated mycothiol (mtb) => 1D-myo-inositol 2-deoxy-D-glucopyranoside + Acetyl-cystine-bimane  (cytosol)
   Genes: WP_020641253.1

5. Mycothiol synthase (MSHS)
   Acetyl-CoA + Cys-1D-myo-inositol 2-deoxy-D-glucopyranoside => CoA + Mycothiol (reduced)  (cytosol)
   Genes: WP_020642206.1

6. Metanesulfonate reductase  NADPH2 (MSULR), EC 1.8.2.2
   3 H2O + 3 NADP+ + Methanethiol <=> 4 H+ + Methanesulfonate + 3 NADPH  (cytosol)